Glutathione metabolism in Saccharomyces cerevisiae S288C
Subsystem of iIN800 (YeastsModels), a genome-scale metabolic model of Saccharomyces cerevisiae S288C. It holds 7 reactions and 7 genes.

1. Glutamate--cysteine ligase, EC 6.3.2.2
   ATP_C10H16N5O13P3 + L-cysteine_C3H7NO2S + L-glutamate_C5H9NO4 -> ADP_C10H15N5O10P2 + gamma-L-glutamyl-L-cysteine_C8H14N2O5S + phosphate_H3O4P  (cytosol)
   Genes: GSH1 [YJL101C]

2. Glutathione synthetase, EC 6.3.2.3
   ATP_C10H16N5O13P3 + gamma-L-glutamyl-L-cysteine_C8H14N2O5S + glycine_C2H5NO2 -> ADP_C10H15N5O10P2 + glutathione_C10H17N3O6S + phosphate_H3O4P  (cytosol)
   Genes: GSH2 [YOL049W]

3. Gamma-glutamyltransferase, EC 2.3.2.2
   glutathione_C10H17N3O6S + L-alanine_C3H7NO2 -> L-cysteinylglycine_C5H10N2O3S + R-S-alanylglycine_C5H9N2O3SR  (cytosol)
   Genes: ECM38 [YLR299W]

4. Glutathione peroxidase 1, EC 1.11.1.9
   2 glutathione_C10H17N3O6S + hydrogen peroxide_H2O2 <-> oxidized glutathione_C20H32N6O12S2  (cytosol)
   Genes: GPX1 [YKL026C]

5. Glutathione reductase, EC 1.8.1.7
   NADPH_C21H30N7O17P3 + oxidized glutathione_C20H32N6O12S2 -> 2 glutathione_C10H17N3O6S + NADP(+)_C21H28N7O17P3  (cytosol)
   Genes: GLR1 [YPL091W]

6. Glutathione peroxidase 2, EC 1.11.1.9
   2 glutathione_C10H17N3O6S + hydrogen peroxide_H2O2 <-> oxidized glutathione_C20H32N6O12S2  (cytosol)
   Genes: GPX2 [YBR244W]

7. Peroxiredoxin HYR1, EC 1.11.1.15
   2 glutathione_C10H17N3O6S + hydrogen peroxide_H2O2 <-> oxidized glutathione_C20H32N6O12S2  (cytosol)
   Genes: HYR1 [YIR037W]